Pathway: Sulfur relay system - Iocasia frigidifontis
KEGG pathway ifn04122
Organism: Iocasia frigidifontis (Prokaryotes > Bacteria > Clostridia > Iocasia)
Genes are placed on KEGG's reference pathway by orthology. The organism may not use every step.
Class: Genetic Information Processing > Folding, sorting and degradation

Interactions and regulation (reference wiring, genes placed by orthology):
  Key: -> activation, -| inhibition, => induced expression, =| repressed expression, --- binding, -+- dissociation, ..> indirect effect, -/- lost interaction, ... state change.
  nifS/GM661_16925 [iscS] -> GM661_13710 [TST]

Genes:
  nifS (GM661_08515): cysteine desulfurase NifS [K04487; EC 2.8.1.7]
  GM661_16925: aminotransferase class V-fold PLP-dependent enzyme [K04487; EC 2.8.1.7]
  GM661_13710: sulfurtransferase [K01011; EC 2.8.1.1, 2.8.1.2]
  mnmA (GM661_01590): tRNA 2-thiouridine(34) synthase MnmA [K00566; EC 2.8.1.13]
  moaA (GM661_13455): GTP 3',8-cyclase MoaA [K03639; EC 4.1.99.22]
  moaC (GM661_13450): cyclic pyranopterin monophosphate synthase MoaC [K03637; EC 4.6.1.17]
  GM661_13445: molybdenum cofactor biosynthesis protein [K03831; EC 2.7.7.75]
